Glutathione metabolism in Chanos chanos

Class: Sulfur metabolism. Proteins placed by automatic annotation (unreviewed entries).

Member: gamma-glutamyltransferase (EC 2.3.2.2); glutathione gamma-glutamate hydrolase (EC 3.4.19.13). Genes: ggt1a (A0A6J2VL15), LOC115815342 (A0A6J2VMH5)
  an N-terminal (5-L-glutamyl)-[peptide] + an alpha-amino acid = 5-L-glutamyl amino acid + an N-terminal L-alpha-aminoacyl-[peptide] [RHEA:23904]
  glutathione + H2O = L-cysteinylglycine + L-glutamate [RHEA:28807]
  an S-substituted glutathione + H2O = an S-substituted L-cysteinylglycine + L-glutamate [RHEA:59468]
Member: gamma-glutamyltransferase (EC 2.3.2.2); glutathione gamma-glutamate hydrolase (EC 3.4.19.13). Genes: ggt1b (A0A6J2UWQ9)
  an N-terminal (5-L-glutamyl)-[peptide] + an alpha-amino acid = 5-L-glutamyl amino acid + an N-terminal L-alpha-aminoacyl-[peptide] [RHEA:23904]
  an S-substituted glutathione + H2O = an S-substituted L-cysteinylglycine + L-glutamate [RHEA:59468]
  glutathione + H2O = L-cysteinylglycine + L-glutamate [RHEA:28807]
Member: glutathione gamma-glutamate hydrolase (EC 3.4.19.13); gamma-glutamyltransferase (EC 2.3.2.2). Genes: ggt5a (A0A6J2VPZ4)
  glutathione + H2O = L-cysteinylglycine + L-glutamate [RHEA:28807]
  an N-terminal (5-L-glutamyl)-[peptide] + an alpha-amino acid = 5-L-glutamyl amino acid + an N-terminal L-alpha-aminoacyl-[peptide] [RHEA:23904]
  an S-substituted glutathione + H2O = an S-substituted L-cysteinylglycine + L-glutamate [RHEA:59468]
Member: glutathione gamma-glutamate hydrolase (EC 3.4.19.13); gamma-glutamyltransferase (EC 2.3.2.2). Genes: LOC115807332 (A0A6J2UVM8)
  glutathione + H2O = L-cysteinylglycine + L-glutamate [RHEA:28807]
  an S-substituted glutathione + H2O = an S-substituted L-cysteinylglycine + L-glutamate [RHEA:59468]
  an N-terminal (5-L-glutamyl)-[peptide] + an alpha-amino acid = 5-L-glutamyl amino acid + an N-terminal L-alpha-aminoacyl-[peptide] [RHEA:23904]
Member: glutathione gamma-glutamate hydrolase (EC 3.4.19.13); gamma-glutamyltransferase (EC 2.3.2.2). Genes: ggt7 (A0A6J2V256), ggt1a (A0A6J2VNP2)
  an S-substituted glutathione + H2O = an S-substituted L-cysteinylglycine + L-glutamate [RHEA:59468]
  glutathione + H2O = L-cysteinylglycine + L-glutamate [RHEA:28807]
  an N-terminal (5-L-glutamyl)-[peptide] + an alpha-amino acid = 5-L-glutamyl amino acid + an N-terminal L-alpha-aminoacyl-[peptide] [RHEA:23904]
